Organism: Aequorivita sublithincola DSM 14238. Proteins placed by automatic annotation (unreviewed entries).

Sub-pathway: L-alanine and anthranilate from L-kynurenine
Step 1 of 1: kynureninase (EC 3.7.1.3). Genes: kynU (Aeqsu_0470, I3YSL4)
  3-hydroxy-L-kynurenine + H2O = 3-hydroxyanthranilate + L-alanine + H(+) [RHEA:25143]
  L-kynurenine + H2O = anthranilate + L-alanine + H(+) [RHEA:16813]

Pathway: L-kynurenine degradation (amino-acid degradation) in Aequorivita sublithincola DSM 14238.
